Organism: Oropetium thomaeum
Source: MapMan bin assignment (PLAZA 5.0)

Genes assigned to this bin (2):
- Ot_Chr3_g25763
- Ot_Chr4_g00490

MapMan bin: Cellular respiration > oxidative phosphorylation > cytochrome c reductase complex > peptidase component MPP heterodimer > subunit beta
Identifier: 2.4.3.3.2
Parent bin: Cellular respiration > oxidative phosphorylation > cytochrome c reductase complex > peptidase component MPP heterodimer
